L-methionine biosynthesis via de novo pathway in Flavisphingopyxis soli

Class: Amino-acid biosynthesis. Proteins placed by automatic annotation (unreviewed entries).

Sub-pathway: L-homoserine from L-aspartate
Step 1 of 3: aspartate kinase (EC 2.7.2.4). Genes: FSZ31_04900 (A0A5C6ULE1)
  L-aspartate + ATP = 4-phospho-L-aspartate + ADP [RHEA:23776]
Step 2 of 3: aspartate-semialdehyde dehydrogenase (EC 1.2.1.11). Genes: asd (FSZ31_08860, A0A5C6UBB0)
  L-aspartate 4-semialdehyde + phosphate + NADP(+) = 4-phospho-L-aspartate + NADPH + H(+) [RHEA:24284]
